Ethanolamine degradation in Brevibacillus invocatus

Class: Amine and polyamine degradation. Proteins placed by automatic annotation (unreviewed entries).

Member: ethanolamine ammonia-lyase (EC 4.3.1.7). Genes: eutC (EDM52_06415, A0A3M8CHJ2), eutB (EDM52_05435, A0A3M8CJB6), eutB (EDM52_06420, A0A3M8CL37), eutC (EDM52_05430, A0A3M8CLV6)
  ethanolamine = acetaldehyde + NH4(+) [RHEA:15313]
